Organism: Spirodela polyrhiza
Source: SpirodelaCyc enzyme list, placed on PMN pathways by enzyme name (computationally predicted pathway/genome database)

Steps:
1. UDP-α-D-glucose => H2O + UDP-4-dehydro-6-deoxy-α-D-glucose (EC 4.2.1.76)
   enzyme: UDP-glucose 4,6-dehydratase, encoded by SPIPO0G0113900
2. UDP-4-dehydro-6-deoxy-α-D-glucose <=> UDP-4-dehydro-β-L-rhamnose (EC 5.1.3)
   enzyme: UDP-4-dehydro-6-deoxy-alpha-D-glucose 3,5-epimerase, encoded by SPIPO0G0113900, SPIPO11G0028700
3. UDP-4-dehydro-β-L-rhamnose + NADPH + H+ => UDP-β-L-rhamnose + NADP+ (EC 1.1.1)
   enzyme: UDP-4-keto-rhamnose-4-keto-reductase, encoded by SPIPO0G0113900, SPIPO11G0028700
4. UDP-α-D-glucose + H2O + 2 NAD+ => UDP-α-D-glucuronate + 2 NADH + 3 H+ (EC 1.1.1.22)
   enzyme: UDP-glucose 6-dehydrogenase, encoded by SPIPO2G0088200, SPIPO3G0012400
5. UDP-α-D-glucuronate + H+ => UDP-α-D-xylose + CO2 (EC 4.1.1.35)
   enzyme: UDP-xylose synthase, encoded by SPIPO29G0000700, SPIPO0G0011100, SPIPO23G0021600, SPIPO22G0035300, SPIPO22G0035200, SPIPO6G0070800, SPIPO3G0034000
6. H+ + UDP-α-D-glucuronate => UDP-D-apiose + CO2 (EC 4.1.1)
7. UDP-α-D-glucuronate => UDP-α-D-galacturonate (EC 5.1.3.6)
   enzyme: UDP-glucuronate 4-epimerase, encoded by SPIPO12G0050900, SPIPO0G0118000, SPIPO16G0004300, SPIPO16G0004500, SPIPO16G0004400, SPIPO5G0009300, SPIPO11G0031000, SPIPO9G0068200, SPIPO11G0031400
8. UDP-α-D-xylose <=> UDP-β-L-arabinopyranose (EC 5.1.3.5)
   enzyme: UDP-xylose 4-epimerase, encoded by SPIPO32G0004600

Genes (21): SPIPO0G0113900, SPIPO11G0028700, SPIPO2G0088200, SPIPO3G0012400, SPIPO29G0000700, SPIPO0G0011100, SPIPO23G0021600, SPIPO22G0035300, SPIPO22G0035200, SPIPO6G0070800, SPIPO3G0034000, SPIPO12G0050900, SPIPO0G0118000, SPIPO16G0004300, SPIPO16G0004500, SPIPO16G0004400, SPIPO5G0009300, SPIPO11G0031000, SPIPO9G0068200, SPIPO11G0031400, SPIPO32G0004600

Pathway name: UDP-sugars interconversion

Identifier: PWY-5114
Pathway class: Metabolite Interconversion; UDP-sugar Biosynthesis
Sub-pathways: UDP-α-D-galacturonate biosynthesis I (from UDP-D-glucuronate); UDP-α-D-xylose biosynthesis; UDP-β-L-arabinose biosynthesis I (from UDP-α-D-xylose); UDP-β-L-rhamnose biosynthesis
Linked pathways: UDP-α-D-galacturonate -> UDP-α-D-galacturonate biosynthesis II (from D-galacturonate); UDP-β-L-arabinopyranose -> UDP-β-L-arabinose biosynthesis II (from β-L-arabinose)
Evidence in the reference record: computational

Summary (from the reference record of this pathway):
This super-pathway shows the interconnectivity of UDP-sugars in plants. For additional details on the various sugars, see the individual subpathways.
